Organism: Aethionema arabicum
Source: PlantRegMap
Method: promoter scan with the factor's binding motif, no further support

Genes with the motif in their promoter (448):
AA101G00007, AA102G00001, AA102G00048, AA102G00104, AA102G00152, AA102G00184, AA102G00319, AA102G00320, AA102G00321, AA102G00322, AA102G00325, AA106G00012, AA10G00144, AA10G00173, AA10G00176, AA10G00187, AA10G00205, AA10G00213, AA10G00271, AA10G00347, AA10G00445, AA10G00485, AA113G00011, AA1147G00001, AA118G00033,
AA119G00010, AA11G00011, AA121G00003, AA123G00010, AA123G00026, AA123G00082, AA123G00122, AA123G00124, AA123G00139, AA1241G00001, AA128G00003, AA12G00026, AA12G00058, AA131G00007, AA131G00015, AA133G00013, AA139G00008, AA13G00028, AA13G00126, AA149G00004, AA14G00007, AA14G00084, AA155G00002, AA15G00018, AA15G00020,
AA15G00200, AA15G00296, AA15G00302, AA15G00307, AA167G00003, AA168G00037, AA16G00039, AA16G00040, AA17G00029, AA17G00057, AA184G00002, AA18G00008, AA18G00071, AA18G00099, AA18G00131, AA18G00159, AA18G00161, AA18G00202, AA18G00222, AA18G00243, AA19G00021, AA19G00041, AA19G00049, AA19G00118, AA19G00155,
AA19G00328, AA19G00357, AA19G00438, AA19G00441, AA19G00477, AA19G00480, AA1G00008, AA1G00017, AA1G00030, AA1G00033, AA1G00099, AA1G00100, AA1G00115, AA1G00139, AA1G00147, AA1G00150, AA207G00003, AA20G00100, AA2168G00001, AA217G00001, AA217G00002, AA218G00005, AA21G00075, AA21G00104, AA21G00235,
AA21G00299, AA21G00342, AA21G00349, AA21G00445, AA21G00480, AA21G00560, AA2236G00001, AA228G00018, AA22G00032, AA22G00049, AA22G00056, AA22G00105, AA2339G00001, AA237G00002, AA23G00016, AA23G00049, AA244G00006, AA246G00015, AA25G00102, AA264G00001, AA26G00020, AA26G00143, AA26G00188, AA26G00193, AA26G00213,
AA26G00316, AA26G00366, AA26G00534, AA26G00574, AA26G00577, AA26G00580, AA26G00620, AA26G00704, AA26G00715, AA26G00753, AA26G00757, AA26G00764, AA26G00767, AA26G00781, AA26G00819, AA273G00001, AA27G00037, AA27G00070, AA27G00071, AA27G00207, AA27G00221, AA285G00001, AA296G00005, AA29G00181, AA29G00202,
AA29G00271, AA29G00273, AA2G00014, AA2G00154, AA2G00219, AA309G00001, AA30G00111, AA30G00219, AA30G00230, AA30G00274, AA30G00292, AA30G00304, AA30G00320, AA30G00355, AA30G00356, AA30G00371, AA30G00377, AA31G00001, AA31G00073, AA31G00089, AA31G00115, AA31G00172, AA31G00208, AA31G00273, AA31G00284,
AA31G00330, AA31G00385, AA31G00403, AA31G00414, AA31G00440, AA31G00501, AA31G00555, AA31G00577, AA31G00642, AA31G00653, AA31G00673, AA31G00680, AA31G00705, AA31G00747, AA32G00098, AA32G00123, AA32G00136, AA32G00188, AA32G00230, AA32G00239, AA32G00324, AA32G00431, AA32G00448, AA32G00471, AA32G00495,
AA32G00532, AA32G00564, AA32G00619, AA32G00634, AA32G00652, AA32G00658, AA32G00673, AA32G00745, AA32G00842, AA32G00913, AA32G00935, AA32G00952, AA32G00996, AA32G01014, AA32G01050, AA32G01077, AA32G01164, AA32G01175, AA32G01195, AA32G01216, AA334G00001, AA33G00038, AA33G00041, AA33G00050, AA33G00157,
AA33G00233, AA33G00283, AA347G00007, AA34G00019, AA34G00044, AA357G00003, AA35G00033, AA35G00034, AA35G00078, AA35G00079, AA37G00101, AA380G00002, AA38G00014, AA38G00034, AA39G00121, AA39G00187, AA39G00417, AA39G00506, AA39G00616, AA39G00622, AA39G00626, AA39G00670, AA39G00684, AA39G00762, AA39G00770,
AA3G00088, AA3G00161, AA3G00210, AA3G00227, AA3G00310, AA3G00311, AA3G00312, AA3G00313, AA3G00318, AA40G00061, AA40G00062, AA40G00087, AA40G00104, AA40G00152, AA40G00208, AA40G00249, AA40G00250, AA40G00291, AA40G00300, AA40G00310, AA40G00311, AA40G00331, AA40G00387, AA40G00399, AA40G00482,
AA40G00509, AA40G00654, AA41G00014, AA41G00032, AA41G00054, AA42G00024, AA43G00037, AA44G00013, AA44G00092, AA44G00093, AA44G00094, AA44G00095, AA44G00096, AA44G00097, AA44G00098, AA44G00099, AA44G00149, AA44G00155, AA44G00158, AA44G00202, AA44G00292, AA44G00295, AA44G00379, AA44G00397, AA44G00399,
AA44G00427, AA44G00428, AA44G00433, AA44G00440, AA44G00471, AA44G00490, AA44G00491, AA44G00492, AA44G00507, AA44G00544, AA44G00582, AA44G00595, AA44G00654, AA44G00726, AA45G00001, AA468G00004, AA46G00077, AA47G00016, AA4G00004, AA4G00015, AA4G00159, AA4G00270, AA4G00285, AA4G00310, AA4G00327,
AA52G00031, AA53G00053, AA53G00237, AA53G00260, AA53G00276, AA53G00459, AA53G00461, AA53G00542, AA53G00550, AA53G00552, AA53G00578, AA53G00762, AA53G00763, AA53G00772, AA53G00849, AA53G00892, AA53G01060, AA53G01262, AA53G01357, AA53G01365, AA53G01404, AA540G00004, AA54G00271, AA54G00374, AA55G00059,
AA56G00053, AA57G00065, AA57G00136, AA57G00272, AA57G00338, AA57G00351, AA57G00357, AA57G00484, AA5G00035, AA5G00043, AA5G00100, AA5G00122, AA5G00126, AA600G00001, AA60G00087, AA60G00178, AA60G00248, AA60G00264, AA61G00004, AA61G00054, AA61G00083, AA61G00121, AA61G00141, AA61G00191, AA61G00212,
AA61G00426, AA61G00433, AA61G00464, AA61G00484, AA61G00510, AA62G00050, AA636G00001, AA649G00001, AA64G00008, AA65G00006, AA65G00073, AA65G00088, AA65G00115, AA65G00142, AA65G00307, AA65G00335, AA65G00346, AA679G00002, AA67G00013, AA68G00051, AA6G00011, AA6G00017, AA6G00023, AA6G00040, AA6G00044,
AA6G00089, AA6G00163, AA6G00172, AA6G00269, AA6G00277, AA710G00002, AA71G00018, AA75G00028, AA75G00038, AA78G00002, AA78G00004, AA78G00005, AA78G00012, AA79G00011, AA79G00046, AA79G00050, AA7G00124, AA803G00001, AA81G00061, AA81G00062, AA87G00102, AA87G00192, AA87G00302, AA88G00007, AA88G00015,
AA89G00054, AA8G00083, AA8G00211, AA8G00287, AA8G00326, AA8G00332, AA90G00066, AA92G00011, AA93G00055, AA93G00162, AA93G00286, AA969G00001, AA96G00001, AA96G00031, AA96G00118, AA96G00122, AA96G00125, AA9G00036, AA9G00037, AA9G00097, AA9G00109, AA9G00151, AA9G00169

Regulon: AA4G00058 targets
